Amino acid metabolism > biosynthesis > glutamate family > glutamate-derived amino acids > ornithine > N2-acetylornithine:glutamate acetyltransferase
Triticum aestivum, MapMan bin assignment (PLAZA 5.0)

Identifier: 4.1.1.1.1.5
Parent bin: Amino acid metabolism > biosynthesis > glutamate family > glutamate-derived amino acids > ornithine

Genes assigned to this bin (3):
- LOC123085481 (arginine biosynthesis bifunctional protein ArgJ, chloroplastic)
- LOC123092565 (arginine biosynthesis bifunctional protein ArgJ, chloroplastic)
- LOC123097867 (arginine biosynthesis bifunctional protein ArgJ, chloroplastic)
